A KEGG organism pathway
Organism: Fibrella aestuarina (Prokaryotes > Bacteria > Bacteroidota > Fibrella)
Projected from a reference pathway through KEGG orthologs, so not all of it need apply to this organism.

## Genes
- ygfA (FAES_0564): 5-formyltetrahydrofolate cyclo-ligase [K01934; EC 6.3.3.2]
- FAES_0678: Dihydrofolate reductase [K00287; EC 1.5.1.3]
- FAES_1241: Glycine hydroxymethyltransferase [K00600; EC 2.1.2.1]
- FAES_2145: thymidylate synthase [K00560; EC 2.1.1.45]
- FAES_5383: methionine synthase [K00548; EC 2.1.1.13]

This pathway is Folate transport and metabolism - Fibrella aestuarina.
KEGG pathway fae04981
Class: Organismal Systems > Digestive system
